Variimorphobacter sp. HTMS_5
============================

Carbohydrate-active enzymes of this genome, by CAZy family (locus or protein name [GenBank protein]).
Taxonomy ID: 3683985
Lineage: cellular organisms; Bacteria; Bacillati; Bacillota; Clostridia; Lachnospirales; Lachnospiraceae; Variimorphobacter; unclassified Variimorphobacter
Glycoside Hydrolases (GH) in 61 proteins; GlycosylTransferases (GT) in 43 proteins; Carbohydrate Esterases (CE) in 10 proteins; Carbohydrate-Binding Modules (CBM) in 28 proteins

GH2
  VMM1_15010 [BHR27527.1]
GH3
  VMM1_10150 [BHR27041.1]
  VMM1_30110 [BHR29037.1]
  VMM1_28180 (fragment) [BHR28844.1]
  VMM1_15630 [BHR27589.1]
  VMM1_14170 [BHR27443.1]
GH5
  VMM1_29070 [BHR28933.1]
GH5+CBM17+CBM28
  VMM1_06430 [BHR26669.1]
GH5+CBM2
  VMM1_30840 [BHR29110.1]
GH8
  VMM1_13380 [BHR27364.1]
GH9+CBM3+CBM3
  VMM1_30370 [BHR29063.1]
GH10
  VMM1_28320 [BHR28858.1]
GH11+CBM36
  VMM1_29150 [BHR28941.1]
GH13
  VMM1_06150 (fragment) [BHR26641.1]
GH16+CBM4+CBM4+CBM4+CBM4
  VMM1_29040 [BHR28930.1]
GH18
  VMM1_03790 (fragment) [BHR26405.1]
  VMM1_20410 [BHR28067.1]
  VMM1_08520 [BHR26878.1]
  VMM1_32280 (fragment) [BHR29254.1]
GH23
  VMM1_01110 [BHR26137.1]
GH29
  VMM1_29650 [BHR28991.1]
GH31
  VMM1_24240 [BHR28450.1]
  VMM1_21620 (YicI) [BHR28188.1]
  VMM1_29630 [BHR28989.1]
GH36
  VMM1_37060 [BHR29732.1]
  VMM1_14360 [BHR27462.1]
GH39+CBM35
  VMM1_14870 [BHR27513.1]
GH43
  VMM1_36290 [BHR29655.1]
  VMM1_13230 [BHR27349.1]
  VMM1_13360 [BHR27362.1]
GH43+CBM91
  VMM1_35460 (Xynb_2) [BHR29572.1]
  VMM1_27270 [BHR28753.1]
  VMM1_30120 (Xynb_1) [BHR29038.1]
GH51
  VMM1_29560 (AbfA) [BHR28982.1]
  VMM1_13440 (AbfB) [BHR27370.1]
GH73
  VMM1_32910 [BHR29317.1]
GH77
  VMM1_08240 (MalQ) [BHR26850.1]
GH94
  VMM1_32320 [BHR29258.1]
  VMM1_00960 [BHR26122.1]
  VMM1_09890 [BHR27015.1]
  VMM1_28790 [BHR28905.1]
  VMM1_04950 [BHR26521.1]
  VMM1_25940 [BHR28620.1]
GH120
  VMM1_36500 [BHR29676.1]
  VMM1_13720 [BHR27398.1]
GH127
  VMM1_24170 [BHR28443.1]
GH161
  VMM1_09870 [BHR27013.1]
GH190
  VMM1_28610 (SleC) [BHR28887.1]
  VMM1_28600 [BHR28886.1]
GT1
  VMM1_18960 [BHR27922.1]
GT2
  VMM1_16350 [BHR27661.1]
  VMM1_16260 [BHR27652.1]
  VMM1_20270 [BHR28053.1]
  VMM1_16510 [BHR27677.1]
  VMM1_08580 [BHR26884.1]
  VMM1_16290 [BHR27655.1]
  VMM1_17740 [BHR27800.1]
  VMM1_28390 [BHR28865.1]
  VMM1_08590 (RfbN) [BHR26885.1]
  VMM1_16500 [BHR27676.1]
  VMM1_33680 [BHR29394.1]
  VMM1_13100 [BHR27336.1]
  VMM1_16340 [BHR27660.1]
  VMM1_33700 [BHR29396.1]
GT4
  VMM1_00500 [BHR26076.1]
  VMM1_16040 [BHR27630.1]
  VMM1_13570 [BHR27383.1]
  VMM1_00490 [BHR26075.1]
  VMM1_17580 [BHR27784.1]
  VMM1_00580 [BHR26084.1]
  VMM1_00550 (fragment) [BHR26081.1]
  VMM1_17760 [BHR27802.1]
  VMM1_00510 (fragment) [BHR26077.1]
  VMM1_17570 [BHR27783.1]
  VMM1_17550 [BHR27781.1]
GT5
  VMM1_19030 (Glga_1) [BHR27929.1]
  VMM1_19040 (Glga_2) [BHR27930.1]
GT28
  VMM1_21320 [BHR28158.1]
GT35
  VMM1_08230 [BHR26849.1]
GT51
  VMM1_28000 [BHR28826.1]
  VMM1_23580 [BHR28384.1]
GT84+GH189
  VMM1_32310 [BHR29257.1]
GT119
  VMM1_04140 (Roda_1) [BHR26440.1]
  VMM1_30150 (Roda_2) [BHR29041.1]
  VMM1_33980 [BHR29424.1]
  VMM1_07060 (SpovE) [BHR26732.1]
GT131
  VMM1_17730 [BHR27799.1]
GTnc
  VMM1_00590 [BHR26085.1]
GTnc+GT2
  VMM1_13180 [BHR27344.1]
GTnc+GT4
  VMM1_00520 [BHR26078.1]
CE2
  VMM1_28910 [BHR28917.1]
CE4
  VMM1_10340 (fragment) [BHR27060.1]
  VMM1_19510 (PdaA) (fragment) [BHR27977.1]
  VMM1_10810 [BHR27107.1]
  VMM1_06420 [BHR26668.1]
  VMM1_03270 [BHR26353.1]
CE9
  VMM1_04880 (Naga_1) [BHR26514.1]
  VMM1_34170 (Naga_2) [BHR29443.1]
CEnc
  VMM1_37900 [BHR29816.1]
CBM32
  VMM1_22240 [BHR28250.1]
  VMM1_22230 [BHR28249.1]
CBM36+CE4
  VMM1_15800 [BHR27606.1]
CBM48+GH13
  VMM1_19070 (GlgB) [BHR27933.1]
  VMM1_18750 [BHR27901.1]
CBM50
  VMM1_20810 [BHR28107.1]
  VMM1_23110 [BHR28337.1]
  VMM1_30510 [BHR29077.1]
CBM50+CBM50
  VMM1_32290 [BHR29255.1]
CBM50+CBM50+GH18
  VMM1_22250 [BHR28251.1]
  VMM1_19630 [BHR27989.1]
  VMM1_19620 [BHR27988.1]
  VMM1_26820 [BHR28708.1]
  VMM1_19180 [BHR27944.1]
  VMM1_08430 [BHR26869.1]
  VMM1_03720 [BHR26398.1]
  VMM1_29800 [BHR29006.1]
CBM92+GH55
  VMM1_04640 [BHR26490.1]